Priestia aryabhattai LAD
========================

Carbohydrate-active enzymes of this genome, by CAZy family (locus or protein name [GenBank protein]).
Taxonomy ID: 412384
Lineage: cellular organisms; Bacteria; Bacillati; Bacillota; Bacilli; Caryophanales; Bacillaceae; Priestia
Glycoside Hydrolases (GH) in 44 proteins; GlycosylTransferases (GT) in 38 proteins; Polysaccharide Lyases (PL) in 1 proteins; Carbohydrate Esterases (CE) in 12 proteins; Carbohydrate-Binding Modules (CBM) in 28 proteins

GH1
  J5Z55_27430 [QTL52349.1]
  J5Z55_08100 [QTL51038.1]
  J5Z55_17640 (AscB) [QTL47898.1]
  J5Z55_17570 (BglA) [QTL47886.1]
GH2
  J5Z55_11440 [QTL51649.1]
GH4
  J5Z55_05240 [QTL50501.1]
  J5Z55_14770 [QTL47355.1]
  J5Z55_30625 [QTL52902.1]
  J5Z55_04040 [QTL50275.1]
GH13
  J5Z55_13235 [QTL47075.1]
  J5Z55_07280 [QTL50885.1]
  J5Z55_03450 [QTL50164.1]
  J5Z55_26705 [QTL49573.1]
  J5Z55_04975 (TreC) [QTL50452.1]
GH14+CBM20
  J5Z55_01830 [QTL49900.1]
GH18
  J5Z55_28655 (fragment) [QTL52410.1]
GH18+CE4+GT2
  J5Z55_10155 [QTL51407.1]
GH23
  J5Z55_03790 [QTL50230.1]
GH25
  J5Z55_12920 [QTL51926.1]
  J5Z55_12410 [QTL51827.1]
  J5Z55_14930 [QTL47383.1]
GH31
  J5Z55_17890 [QTL47945.1]
GH32
  J5Z55_07950 [QTL52013.1]
  J5Z55_19855 [QTL48302.1]
  J5Z55_09070 [QTL52017.1]
  J5Z55_19375 [QTL48220.1]
  J5Z55_07810 [QTL50983.1]
GH32+CBM66+CBM38+GH32+CBM66
  J5Z55_07990 [QTL51018.1]
GH36
  J5Z55_02440 [QTL49995.1]
GH42
  J5Z55_10125 [QTL51401.1]
GH57+GT4
  J5Z55_22980 [QTL48893.1]
GH68
  J5Z55_07960 [QTL51012.1]
  J5Z55_07805 [QTL50982.1]
GH170
  J5Z55_04620 [QTL50385.1]
  J5Z55_05255 [QTL50504.1]
GT1
  J5Z55_07565 [QTL50936.1]
  J5Z55_28480 [QTL52377.1]
  J5Z55_17115 [QTL47801.1]
  J5Z55_16470 [QTL47675.1]
GT2
  J5Z55_15695 [QTL52079.1]
  J5Z55_20370 [QTL48396.1]
  J5Z55_26595 [QTL49553.1]
  J5Z55_11170 [QTL51596.1]
  J5Z55_27360 [QTL52335.1]
  J5Z55_17705 (fragment) [QTL52093.1]
  J5Z55_10680 [QTL51504.1]
  J5Z55_04875 [QTL50432.1]
  J5Z55_21005 [QTL48516.1]
GT2+GT2
  J5Z55_19975 [QTL48324.1]
  J5Z55_19965 [QTL48322.1]
GT4
  J5Z55_05715 [QTL50588.1]
  J5Z55_24730 [QTL49223.1]
  J5Z55_05705 [QTL50586.1]
  J5Z55_07015 (BshA) [QTL50834.1]
  J5Z55_26590 [QTL49552.1]
GT5
  J5Z55_24915 (GlgA) [QTL49256.1]
GT26
  J5Z55_26110 [QTL49460.1]
  J5Z55_05700 [QTL50585.1]
GT28
  J5Z55_15775 [QTL47543.1]
  J5Z55_25585 [QTL49360.1]
  J5Z55_16090 [QTL47602.1]
GT35
  J5Z55_24910 [QTL49255.1]
GT51
  J5Z55_26450 [QTL49525.1]
  J5Z55_15795 [QTL47547.1]
  J5Z55_07090 [QTL50849.1]
  J5Z55_03145 [QTL50126.1]
GT84+GH189+GH94
  J5Z55_09170 [QTL51228.1]
GT119
  J5Z55_20615 [QTL48444.1]
  J5Z55_21810 (SpovE) [QTL48666.1]
  J5Z55_30590 (FtsW) [QTL52895.1]
  J5Z55_06915 [QTL50814.1]
PL9
  J5Z55_08780 (fragment) [QTL51161.1]
CE4
  J5Z55_10725 [QTL51512.1]
  J5Z55_00880 (PdaB) [QTL49752.1]
  J5Z55_19715 [QTL48276.1]
  J5Z55_20015 [QTL48332.1]
  J5Z55_10510 [QTL51471.1]
  J5Z55_17700 [QTL47908.1]
  J5Z55_21260 [QTL48564.1]
  J5Z55_01995 (PdaA) [QTL49929.1]
  J5Z55_10435 [QTL51456.1]
CE9
  J5Z55_05945 (NagA) [QTL50633.1]
CE14
  J5Z55_07010 (Bshb1) [QTL50833.1]
CBM35+GH26
  J5Z55_05735 [QTL50592.1]
CBM41+CBM41+CBM48+GH13
  J5Z55_10755 (PulA) [QTL52039.1]
CBM50
  J5Z55_11320 [QTL51626.1]
  J5Z55_23835 (SpoviD) [QTL49049.1]
  J5Z55_15760 [QTL47540.1]
  J5Z55_20440 (SafA) [QTL48410.1]
  J5Z55_14465 [QTL47302.1]
  J5Z55_06665 [QTL50767.1]
  J5Z55_22255 [QTL48754.1]
  J5Z55_06495 [QTL50733.1]
  J5Z55_21020 [QTL48519.1]
  J5Z55_23680 (SafA) [QTL49019.1]
CBM50+CBM50
  J5Z55_16870 [QTL47754.1]
  J5Z55_15765 [QTL47541.1]
  J5Z55_02535 [QTL50009.1]
  J5Z55_16625 [QTL47706.1]
CBM50+CBM50+CBM50
  J5Z55_12005 [QTL51752.1]
  J5Z55_26135 [QTL49465.1]
CBM50+CBM50+GH18
  J5Z55_07560 [QTL50935.1]
  J5Z55_08670 [QTL51140.1]
  J5Z55_00105 [QTL49624.1]
CBM68+CBM48+GH13
  J5Z55_24620 (PulA) [QTL49201.1]
CBMnc+GH13
  J5Z55_24930 (GlgB) [QTL49259.1]